2804917.10 (emmamglass/ProbioticsAndWomensHealth): Chloroalkane and chloroalkene degradation
Organism: Corynebacterium pseudokroppenstedtii
5 reactions and 6 genes.
The model file names no subsystems; reactions are grouped by the subsystem or pathway that their identifiers have in BiGG, VMH, KEGG or MetaCyc, so a group may be only a fragment of its pathway.
Identifiers like malk:MalAC0309_0109 are KEGG genes, often of other species, which seem to stand in for this genome's matching genes.

1. Formaldehyde dehydrogenase, EC 1.2.1.46
   Formaldehyde + H2O + NAD <=> Formate + NADH + 2 H+  (cytosol)
   Genes: malk:MalAC0309_0109

2. cis-3-Chloro-2-propene-1-ol:NAD+ oxidoreductase, EC 1.1.1.1
   cis-3-Chloro-2-propene-1-ol + NAD <=> cis-3-Chloroallyl aldehyde + NADH + H+  (cytosol)
   Genes: bal:BACI_c34570 or lros:LROSL1_0550

3. rxn06890, EC 1.2.1.3
   H2O + cis-3-Chloroallyl aldehyde => cis-3-Chloroacrylic acid + 3 H+  (cytosol)
   Genes: sld:T261_0279

4. Reduced Ferredoxin:Acetylene Oxidoreductase (Atp-Hydrolysing), EC 1.18.6.1
   Ethyne + H2O + ATP + H+ + Reducedferredoxin <=> Ethylene + ADP + Phosphate + Oxidizedferredoxin  (cytosol)
   Genes: hhc:M911_07925 or dku:Desku_2205

5. Chloroacetaldehyde:NAD+ oxidoreductase, EC 1.2.1.-, 1.2.1.3
   2-Chloroethanal + H2O + NAD <=> Chloroacetic acid + NADH + 2 H+  (cytosol)
   Genes: sld:T261_0279

Genes: malk:MalAC0309_0109, bal:BACI_c34570, lros:LROSL1_0550, hhc:M911_07925, dku:Desku_2205, sld:T261_0279